23S rRNA modification in Inhella inkyongensis IMCC1713

Genome GCF_005952805.1 (Betaproteobacteria); 8 of 12 orthologous groups present.

- RlmE, 23S rRNA U2552 (ribose-2'-O)-methylase RlmE/FtsJ (COG0293; EC 2.1.1.166): FF090_RS11510 (WP_138856858.1, 226 aa)
- RlmH, 23S rRNA pseudoU1915 N3-methylase RlmH (COG1576; EC 2.1.1.177): FF090_RS10250 (WP_138856634.1, 156 aa)
- RlmJ, 23S rRNA A2030 N6-methylase RlmJ (COG2961; EC 2.1.1.266): FF090_RS15290 (WP_138857541.1, 283 aa)
- RlmK, 23S rRNA G2069 N7-methylase RlmK or C1962 C5-methylase RlmI (COG1092; EC 2.1.1.264): FF090_RS03865 (WP_138855469.1, 394 aa), FF090_RS14970 (WP_138857483.1, 306 aa)
- RlmL, 23S rRNA G2445 N2-methylase RlmL (COG0116; EC 2.1.1.173): FF090_RS17605 (WP_138857973.1, 412 aa)
- RlmN, 23S rRNA A2503 and tRNA A37 adenine C2-methylase RlmN (COG0820; EC 2.1.1.192): FF090_RS09460 (WP_138856489.1, 345 aa), FF090_RS13610 (WP_138857235.1, 402 aa)
- RlhA, 23S rRNA C2501 and tRNA U34 5'-hydroxylation protein RlhA/YrrN/YrrO (COG0826): FF090_RS01005 (WP_246071481.1, 340 aa), FF090_RS01010 (WP_246071482.1, 312 aa), FF090_RS01105 (WP_246071484.1, 344 aa), FF090_RS01110 (WP_138854977.1, 296 aa), FF090_RS01425 (WP_138855038.1, 652 aa)
- RluA, 23S rRNA- or tRNA-specific pseudouridine synthase RluA (COG0564; EC 5.4.99.28;EC 5.4.99.29): FF090_RS00465 (WP_138854859.1, 315 aa), FF090_RS06370 (WP_138855934.1, 352 aa), FF090_RS07070 (WP_138856061.1, 232 aa), FF090_RS08830 (WP_138856371.1, 211 aa), FF090_RS13630 (WP_138857239.1, 335 aa)
Not found in this genome: RlmF (COG3129), RlmM (COG2933), MrnC (COG1939), YhaM (COG3481)
